Organism: Equus caballus

Receptors in cell-cell communication lists:
1. IL13RA1: listed by ConnectomeDB2025; inferred from the human pair; PMID 11278629
2. IL13RA2: listed by ConnectomeDB2025; inferred from the human pair; PMID 20223216
3. IL2RG: listed by ConnectomeDB2025; inferred from the human pair; PMID 8920992
4. IL4R (Interleukin-4 receptor subunit alpha): listed by ConnectomeDB2025; inferred from the human pair; PMID 11709756

Ligand: IL13